KBase model GCF_000009965.1: Exchange and demand reactions
Organism: Thermococcus kodakarensis KOD1
64 reactions.

Boundary reactions, extracellular space, leaves the system: Arsenate; Gly-Gln; CO2; Vitamin B12r; Gly-Tyr; Gly-Phe; Amylotriose; ala-L-asp-L; Thyminose; Gly-Cys; ala-L-glu-L; Gly-Leu; Thiamin; Hg2+; gly-glu-L; Arsenite; met-L-ala-L; Maltose; gly-asn-L; HYXN; Ala-His; Uracil; Gly-Met; Cys-Gly; Maltohexaose; Formate; ala-L-Thr-L; Fe(III)dicitrate; D-Ribose; Cd2+; Ala-Gln; Cbl; L-alanylglycine; Ala-Leu; gly-pro-L; BIOT; L-Glutamate; gly-asp-L; PPi; L-Arabinose; Pb; Citrate; Vitamin B12; L-Proline.

Boundary reactions, extracellular space, both ways: Fe2+; Co2+; Zn2+; Mg; Cl-; Mn2+; fe3; D-Glucose; NH3; Na+; Phosphate; Ca2+; K+; O2; H+; H2O; Cu2+; Sulfate.

Boundary reactions, cytosol, leaves the system: glycogen(n-1); Biomass.